Polyketide sugar unit biosynthesis - Faecalibacterium prausnitzii SL3/3
KEGG pathway fpa00523
Organism: Faecalibacterium prausnitzii SL3/3 (Prokaryotes > Bacteria > Clostridia > Faecalibacterium)
Genes are placed on KEGG's reference pathway by orthology. The organism may not use every step.
Class: Metabolism > Metabolism of terpenoids and polyketides

dTDP-L-Rha biosynthesis, Glc-1P => dTDP-L-Rha (module M00793, partly present):
Step 1: D-Glucose 1-phosphate => dTDP-glucose. dTTP + D-Glucose 1-phosphate <=> Diphosphate + dTDP-glucose (R02328, EC 2.7.7.24). Catalysed by glucose-1-phosphate thymidylyltransferase: FPR_02850.
Step 2: dTDP-glucose => dTDP-4-oxo-6-deoxy-D-glucose. Reaction R06513. No gene is listed for this step.
Step 3: dTDP-4-oxo-6-deoxy-D-glucose <=> dTDP-4-dehydro-beta-L-rhamnose (R06514, EC 5.1.3.13). Catalysed by dTDP-4-dehydrorhamnose 3,5-epimerase: FPR_12770.
Step 4: dTDP-4-dehydro-beta-L-rhamnose => dTDP-L-rhamnose. dTDP-L-rhamnose + NADP+ <=> dTDP-4-dehydro-beta-L-rhamnose + NADPH + H+ (R02777, EC 1.1.1.133). Catalysed by dTDP-4-dehydrorhamnose reductase: FPR_02860, FPR_30860.

Compounds on the reference map, across all species:
D-Glucose 1-phosphate; dTDP-4-dehydro-beta-L-rhamnose; dTDP-glucose; dTDP-6-deoxy-beta-L-talose; dTDP-L-rhamnose; dTDP-4-amino-4,6-dideoxy-D-glucose; dTDP-D-glucuronate; dTDP-3,4-dioxo-2,6-dideoxy-D-glucose; dTDP-D-fucose; dTDP-4-dimethylamino-4,6-dideoxy-5-C-methyl-D-allose; dTDP-4-oxo-5-C-methyl-L-rhamnose; dTDP-4-amino-4,6-dideoxy-5-C-methyl-D-allose; dTDP-4-oxo-6-deoxy-D-glucose; dTDP-3-oxo-6-deoxy-D-glucose; dTDP-3-oxo-4,6-dideoxy-D-glucose; dTDP-3-amino-3,4,6-trideoxy-D-glucose; dTDP-D-desosamine; dTDP-6-deoxy-D-allose; dTDP-3-methyl-4-oxo-2,6-dideoxy-L-allose; dTDP-L-mycarose; Maltol; dTDP-L-megosamine; dTDP-L-olivose; dTDP-L-oleandrose; dTDP-4-oxo-2,6-dideoxy-D-glucose; dTDP-3-amino-3,6-dideoxy-D-glucose; dTDP-4-oxo-6-deoxy-D-allose; dTDP-4-oxo-2,6-dideoxy-L-mannose; dTDP-4-oxo-2,6-dideoxy-D-allose; dTDP-D-mycaminose; dTDP-3-amino-2,3,6-trideoxy-4-keto-D-glucose; dTDP-5-dimethyl-L-lyxose; dTDP-3-oxo-2,6-dideoxy-D-glucose; dTDP-2,6-dideoxy-D-kanosamine; dTDP-D-angolosamine; dTDP-4-oxo-2,3,6-trideoxy-D-glucose; dTDP-4-amino-2,3,4,6-tetradeoxy-D-glucose; dTDP-D-forosamine; dTDP-3-methyl-4-oxo-2,6-dideoxy-D-glucose; dTDP-3-amino-3,6-dideoxy-alpha-D-galactopyranose; dTDP-3-dimethylamino-3,6-dideoxy-alpha-D-galactopyranose; dTDP-3-dehydro-6-deoxy-alpha-D-galactopyranose; dTDP-3-acetamido-3,6-dideoxy-alpha-D-galactopyranose; dTDP-alpha-D-fucofuranose; dTDP-3-O-methyl-4-oxo-2,6-dideoxy-L-mannose; dTDP-3-N,N-dimethylamino-2,3,6-trideoxy-4-keto-D-glucose; dTDP-3-N,N-dimethylamino-4-oxo-2,3,6-trideoxy-L-allose; dTDP-4-hydroxyamino-4,6-dideoxy-alpha-D-glucose; dTDP-4-deoxy-4-thio-alpha-D-digitoxose; dTDP-3-O-methyl-beta-L-rhamnose; dTDP-4-oxo-alpha-D-xylose; dTDP-4-oxo-2-deoxy-alpha-D-pentos-2-ene; dTDP-4-oxo-2-deoxy-beta-L-xylose; dTDP-4-amino-2,4-dideoxy-beta-L-xylose; dTDP-4-methylamino-2,4-dideoxy-beta-L-xylose; dTDP-4-ethylamino-3-O-methyl-2,4-dideoxy-L-threo-pentopyranose; dTDP-3-methyl-4-oxo-alpha-D-ribopyranose; dTDP-madurosamine

Related pathways:
  Novobiocin biosynthesis; Amino sugar and nucleotide sugar metabolism; Streptomycin biosynthesis
